Siroheme biosynthesis in Aquisphaera giovannonii

Class: Porphyrin-containing compound metabolism. Proteins placed by automatic annotation (unreviewed entries).

Sub-pathway: sirohydrochlorin from precorrin-2
Step 1 of 1: precorrin-2 dehydrogenase (EC 1.3.1.76). Genes: sirC (OJF2_47800, A0A5B9W8I1)
  precorrin-2 + NAD(+) = sirohydrochlorin + NADH + 2 H(+) [RHEA:15613]
